EMBL GEMs Niabella drilacis DSM 25811, a genome-scale metabolic model of Niabella drilacis DSM 25811: subsystems with one or two reactions
The model file names no subsystems; reactions are grouped by the subsystem or pathway that their identifiers have in BiGG, VMH, KEGG or MetaCyc, so a group may be only a fragment of its pathway.

Carbohydrate Metabolism
- (S)-2-Acetolactate + H+ => CO2 + R Acetoin in the cytosol. Acetolactate decarboxylase (EC 4.1.1.5), no gene assigned.

Fatty Acid Degradation
- Crotonoyl-CoA + H+ + NADH => Butanoyl-CoA + NAD+ in the cytosol. Acyl-CoA dehydrogenase (butanoyl-CoA) (EC 1.3.99.2), encoded by WP_090388521.1 or WP_090392285.1 or WP_090392730.1.
- H+ + Trans-Hex-2-enoyl-CoA + NADH => Hexanoyl-CoA (n-C6:0CoA) + NAD+ in the cytosol. Acyl-CoA dehydrogenase (hexanoyl-CoA) (EC 1.3.1.44), encoded by WP_090388521.1.

Propanoate metabolism
- ATP + CoA + Propionate (n-C3:0) => AMP + Propanoyl-CoA + Diphosphate in the cytosol. Acetyl-CoA synthase (propionate) (EC 6.2.1.17), encoded by WP_090388565.1.
- ATP + Bicarbonate + Propanoyl-CoA => ADP + H+ + (S)-Methylmalonyl-CoA + Phosphate in the cytosol. Propionyl-CoA carboxylase (EC 6.4.1.3), encoded by WP_090392724.1 and WP_090392728.1.

Pyruvate Met
- Acetyl phosphate + H2O => Acetate + H+ + Phosphate in the cytosol. Acylphosphatase (2) (EC 3.6.1.7), encoded by WP_090390922.1.

Nucleotides
- DAMP + DATP <=> 2 DADP in the cytosol. Adenylate kinase (d form), encoded by WP_090392007.1.
- ATP + H+ + Sulfate => Adenosine 5'-phosphosulfate + Diphosphate in the cytosol. Sulfate adenylyltransferase (EC 2.7.7.4), encoded by WP_090389940.1 and WP_090389941.1.

IMP Biosynthesis
- 5-amino-1-(5-phospho-D-ribosyl)imidazole + CO2 <=> 5-amino-1-(5-phospho-D-ribosyl)imidazole-4-carboxylate + H+ in the cytosol. Phosphoribosylaminoimidazole carboxylase (EC 4.1.1.21), encoded by WP_090388257.1 and WP_090389127.1.

Stickland Reaction
- 2-Oxoglutarate + D-Alanine <=> D-Glutamate + Pyruvate in the cytosol. D-alanine transaminase (EC 2.6.1.21), encoded by WP_090389301.1.

Glycerolipid metabolism
- D-Glyceraldehyde + H+ + NADPH => Glycerol + NADP+ in the cytosol. Alcohol dehydrogenase  glycerol  NADP (EC 1.1.1.72), encoded by WP_090391893.1 or WP_090393237.1.
- D-Glyceraldehyde + H2O + NAD+ => (R)-Glycerate + 2 H+ + NADH in the cytosol. D-Glyceraldehyde dehydrogenase (EC 1.2.1.3), encoded by WP_090391471.1.

Redox Metabolism
- Hydrogen peroxide + Methanol => Formaldehyde + 2 H2O in the cytosol. Peroxidase (multiple substrates) (EC 1.11.1.7), encoded by WP_090393230.1.
- Formaldehyde + H2O + NAD+ => Formate + 2 H+ + NADH in the cytosol. Aldehyde dehydrogenase  formaldehyde  NAD (EC 1.2.1.46), encoded by WP_090390042.1.

Phenylalanine, tyrosine and tryptophan biosynthesis
- Chorismate + Ammonium => Anthranilate + H+ + H2O + Pyruvate in the cytosol. Anthranilate synthase 2 (EC 4.1.3.27), encoded by WP_090390402.1 and WP_090390403.1.

Sulfur metabolism
- Adenosine 5'-phosphosulfate + Reduced thioredoxin => AMP + 2 H+ + Sulfite + Oxidized thioredoxin in the cytosol. Adenosine 5'-phosphosulfate reductase; (EC 1.8.4.10), encoded by WP_090389942.1.
- 2 Reduced glutathione + Thiosulfate <=> Oxidized glutathione + Hydrogen sulfide + Sulfite in the cytosol. Thiosulfate Reductase (EC 2.8.1.3), no gene assigned.

Glycine, serine and threonine metabolism
- Betaine aldehyde + H2O + NAD+ => Glycine betaine + 2 H+ + NADH in the cytosol. Betaine-aldehyde dehydrogenase (EC 1.2.1.8), encoded by WP_090390164.1.
- Glycine + H+ + Lipoylprotein => CO2 + S Aminomethyldihydrolipoylprotein in the cytosol. Glycine-cleavage complex (EC 1.4.4.2), no gene assigned.

Alternate Carbon and Nitrogen source, Amines and Polyamines Metabolism
- Betaine aldehyde + H2O + NADP+ => Glycine betaine + 2 H+ + NADPH in the cytosol. Betaine-aldehyde dehydrogenase (EC 1.2.1.8), encoded by WP_090390164.1.
- H2O + Choline sulfate => Choline + H+ + Sulfate in the cytosol. CHOLINE-SULFATASE-RXN (EC 3.1.6.6), encoded by WP_090390248.1.

Starch and sucrose metabolism
- H2O + Cellobiose => 2 D-Glucose in the cytosol. Beta-glucosidase (EC 3.2.1.74), encoded by WP_090389114.1.
- H2O + Maltose => 2 D-Glucose in the cytosol. Alpha glucosidase (EC 3.2.1.20), encoded by WP_090389024.1 or WP_090392322.1.

Cellulose Metabolism
- Phosphate + Cellobiose <=> D-Glucose 1-phosphate + D-Glucose in the cytosol. Cellobiose phosphorylase (EC 2.4.1.20), encoded by WP_090393534.1.

Other function
- Choline + FAD => Betaine aldehyde + FADH2 in the cytosol. Choline dehydrogenase  FAD dependent (EC 1.1.99.1), encoded by WP_090388667.1.

Transport, ABC system
- ATP [cytosol] + H2O [cytosol] + Choline sulfate [periplasm] => ADP [cytosol] + H+ [cytosol] + Phosphate [cytosol] + Choline sulfate [cytosol]. Choline sulfate ABC transporter, no gene assigned.

Membrane bioenergetics
- 4 H+ [cytosol] + 0.5 O2 [cytosol] + Menaquinol 7 [cytosol] => H2O [cytosol] + 4 H+ [extracellular space] + Menaquinone 7 [cytosol]. Menauinol oxidase  72 protons, no gene assigned.
- H+ + NADH + Menaquinone 7 => NAD+ + Menaquinol 7 in the cytosol. NADH dehydrogenase  Menaquinone 7  no proton, encoded by WP_090389787.1.

Pyrimidine metabolism
- DCMP + H+ + H2O <=> DUMP + Ammonium in the cytosol. DCMP deaminase (EC 3.5.4.12), encoded by WP_090388248.1 or WP_090393031.1.
- CTP + H+ + H2O => Ammonium + UTP in the cytosol. DCTP deaminase (EC 3.5.4.13), encoded by WP_090388429.1.

UTP/CTP de novo Synthesis
- (S)-Dihydroorotate + Menaquinone 6 <=> Orotate + Menaquinol 6 in the cytosol. DHORD3 (EC 1.3.3.1), encoded by WP_090388231.1.

Tetrahydrobiopterin
- H+ + NADH + 6,7-Dihydrobiopterin => NAD+ + Tetrahydrobiopterin in the cytosol. 6,7-dihydropteridine reductase (EC 1.5.1.34), encoded by WP_090390738.1.

Fatty acid activation
- ATP + CoA + Hexadecanoate (n-C16:0) => AMP + Palmitoyl-CoA (n-C16:0CoA) + Diphosphate in the cytosol. Fatty acid  CoA ligase  hexadecanoate (EC 6.2.1.3), encoded by WP_090390472.1.
- ATP + CoA + Octadecenoate (n-C18:1) => AMP + Octadecenoyl-CoA (n-C18:1CoA) + Diphosphate in the cytosol. Fatty acid  CoA ligase  octadecenoate, no gene assigned.

Glycolysis
- FAD [cytosol] + D-Gluconate [periplasm] <=> FADH2 [cytosol] + 2-Dehydro-D-gluconate [periplasm]. GADktpp (EC 1.1.99.3), encoded by WP_090391674.1 and WP_090392440.1.

Putative Transporters
- D-Galactarate [extracellular space] + H+ [extracellular space] <=> D-Galactarate [cytosol] + H+ [cytosol]. D-galactarte transport via proton symport, reversible, no gene assigned.

One carbon pool by folate
- 5,6,7,8-Tetrahydrofolate + S Aminomethyldihydrolipoylprotein => 5,10-Methylenetetrahydrofolate + Ammonium + Dihydrolipolprotein in the cytosol. Glycine cleavage complex (EC 2.1.2.10), encoded by WP_090393103.1.

Glucan Metabolism
- 3 H2O + Beta-1,3/1,4-glucan (Barley, n=4, Glc beta1->3,4 Glc) => 4 D-Glucose in the cytosol. Glucan hydrolysis by beta-1,4- and beta-1,3 glucosidase, encoded by WP_090389114.1 or WP_090393508.1.
- 5 H2O + Beta-1,3/1,4-glucan (Barley, n=6, Glc beta1->3,4 Glc) => 6 D-Glucose in the cytosol. Glucan hydrolysis by beta-1,4- and beta-1,3 glucosidase, encoded by WP_090389114.1 or WP_090393508.1.

Glutathione metabolism
- 2 Reduced glutathione + Hydrogen peroxide => Oxidized glutathione + 2 H2O in the cytosol. Glutathione peridoxase (EC 1.11.1.9), encoded by WP_090393619.1.
- ATP + 2 H2O + 5-Oxoproline => ADP + L-Glutamate + H+ + Phosphate in the cytosol. 5-Oxoproline amidohydrolase (ATP-hydrolysing) (ir) (EC 3.5.2.9), no gene assigned.

Tyrosine metabolism
- 2-Hydroxyhepta-2-4-dienedioate <=> 2-Oxohept-3-ene-1,7-dioate in the cytosol. 2-hydroxyhepta-2,4-diene-1,7-dioate isomerase, encoded by WP_090393674.1.

Citrate cycle (TCA cycle)
- Isocitrate + NAD+ <=> 2-Oxoglutarate + CO2 + NADH in the cytosol. Isocitrate dehydrogenase (NAD) (EC 1.1.1.41), encoded by WP_090391365.1.

Fatty acid elongation
- Acetyl-CoA + 20 H+ + 7 Malonyl-CoA + 14 NADPH => 7 CO2 + 8 CoA + 6 H2O + Hexadecanoate (n-C16:0) + 14 NADP+ in the cytosol. B-ketoacyl synthetase (palmitate, n-C16:0) (EC 2.3.1.85), encoded by WP_090389690.1 and WP_090389709.1.

Carbohydrates and related molecules
- 3 H2O + Alpha L Arabinan => 3 L-Arabinose in the extracellular space. Alpha N arabinofuranosidase, encoded by WP_090392638.1.
- 2-Methylcitrate <=> Methylisocitrate in the cytosol. Methyl cis aconitase, no gene assigned.

Laminarine Metabolism
- H2O + Laminaribiose => 2 D-Glucose in the cytosol. Laminaribiase, encoded by WP_090389114.1.
- 14 H2O + Laminarin (n=30 repeat units, beta -1,3 glc) => 15 Laminaribiose in the extracellular space. Laminarinase (extracellular), encoded by WP_090393508.1.

Nicotinate and nicotinamide metabolism
- H+ + Nicotinate + 5-Phospho-alpha-D-ribose 1-diphosphate => Nicotinate D-ribonucleotide + Diphosphate in the cytosol. NAPRTase (EC 2.4.2.11), encoded by WP_090389128.1.

Other
- H+ + Ammonia <=> Ammonium in the cytosol. Ammomnium proton dissociation, spontaneous (no gene).

Biomass and maintenance functions
- ATP + H2O => ADP + H+ + Phosphate in the cytosol. Nucleoside-triphosphatase (ATP) (EC 3.6.4.9), encoded by WP_090389487.1 or WP_090389754.1 or WP_090393658.1.
- ATP + H2O => ADP + H+ + Phosphate in the cytosol. ATP maintenance requirement (EC 3.6.1.15, 3.6.1.3, 3.6.1.5), spontaneous (no gene).

Nitrite metabolism
- Nitrate + Reduced thioredoxin => H2O + Nitrite + Oxidized thioredoxin in the cytosol. NTRARz, encoded by WP_090389501.1.

Aromatic Acid Breakdown
- Phenylacetic acid [extracellular space] <=> Phenylacetic acid [periplasm]. Phenylacetic acid transport via outer membrane porin, encoded by WP_090389636.1.

Gluconeogenesis
- H+ + Pyruvate + Lipoamide => CO2 + S-Acetyldihydrolipoamide in the cytosol. Pyruvate dehydrogenase (lipoamide) (EC 1.2.4.1), encoded by WP_090388928.1.
- CoA + S-Acetyldihydrolipoamide <=> Acetyl-CoA + Dihydrolipoamide in the cytosol. Pyruvate dehydrogenase (dihydrolipoamide) reversible (EC 2.3.1.12), no gene assigned.

Homogentisate Pathway
- O2 + L-Phenylalanine + Tetrahydrobiopterin => H2O + L-Tyrosine + 6,7-Dihydrobiopterin in the cytosol. L-Phenylalanine,tetrahydrobiopterin:oxygen oxidoreductase (4-hydroxylating) Phenylalanine, tyrosine and tryptophan biosynthesis EC:1.14.16.1, encoded by WP_090393664.1.

Respiration
- ATP + Diphosphate => ADP + Inorganic triphosphate in the cytosol. Polyphosphate kinase, encoded by WP_090388172.1 or WP_090392133.1.
- ATP + Phosphate => ADP + Diphosphate in the cytosol. Polyphosphate kinase, encoded by WP_090388172.1 or WP_090392133.1.

Vitamin B6 metabolism
- O2 + Pyridoxine => Hydrogen peroxide + Pyridoxal in the cytosol. Pyridoxine oxidase (EC 1.4.3.5), encoded by WP_090392557.1 or WP_090393241.1.

Pyridoxine Metabolism
- 2 Hydrogen peroxide + Pyridoxamine => 2 H2O + Ammonium + 0.5 O2 + Pyridoxal in the cytosol. Pyridoxal oxidase (EC 1.4.3.5), encoded by WP_090393241.1.

Raffinose Metabolism
- H2O + Raffinose => D-Fructose + Melibiose in the cytosol. Raffinose hydrolyzing enzyme (EC 3.2.1.26), encoded by WP_090389087.1.

Alternate Carbon source
- H2O + Raffinose => D-Fructose + Melibiose in the periplasm. Raffinose hydrolase (EC 3.2.1.26), encoded by WP_090389087.1.

Secondary transporters
- H+ [extracellular space] + D-Sorbitol [extracellular space] => H+ [cytosol] + D-Sorbitol [cytosol]. D sorbitol transport in via proton symport, no gene assigned.

Glycogen and sucrose metabolism
- D-Fructose 6-phosphate + UDPglucose => H+ + Sucrose 6-phosphate + UDP in the cytosol. Sucrose phosphate synthase (EC 2.4.1.14), encoded by WP_090390019.1.

Oxidoreduction of electron transfer metabolites
- H+ + NADPH + Succinyl-CoA <=> CoA + NADP+ + Succinic semialdehyde in the cytosol. Succinyl-coA reductase (NADPH) (EC 1.2.1.76), encoded by WP_090390164.1.

Phosphate and sulfur
- 4 H+ + 3 NADPH + Sulfite => 3 H2O + Hydrogen sulfide + 3 NADP+ in the cytosol. Sulfite reductase  NADPH2 (EC 1.8.1.2), encoded by WP_090389937.1 or WP_090389938.1.

Lipopolysaccharide biosynthesis
- DTDP-L-rhamnose + NADP+ <=> DTDP-4-dehydro-6-deoxy-L-mannose + H+ + NADPH in the cytosol. DTDP-4-dehydrorhamnose reductase (EC 1.1.1.133), encoded by WP_090391275.1.

Cofactor and Prosthetic Group Metabolism
- Hydrogen peroxide + Reduced thioredoxin => 2 H2O + Oxidized thioredoxin in the cytosol. Hydrogen peroxide reductase (thioredoxin) (EC 1.11.1.16), encoded by (WP_090388478.1 and WP_090389759.1) or (WP_090389759.1 and WP_090390234.1) or (WP_090389759.1 and WP_090392118.1) or (WP_090389759.1 and WP_090393211.1) or (WP_090389759.1 and WP_090393400.1).

Tryptophan metabolism
- 2-Oxoglutarate + L-Tryptophan <=> L-Glutamate + Indolepyruvate in the cytosol. Tryptophan transaminase (EC 2.6.1.27), encoded by WP_090389646.1 or WP_090392170.1.

UREA CYCLE
- 2 H+ + H2O + Urea => CO2 + 2 Ammonium in the cytosol. Urease (EC 3.5.1.5), encoded by WP_090391254.1 and WP_090391255.1 and WP_090391257.1 and WP_090391258.1 and WP_090391259.1 and WP_090391260.1.